Quorum sensing - Rhodocytophaga rosea
KEGG pathway rhoz02024
Organism: Rhodocytophaga rosea (Prokaryotes > Bacteria > Bacteroidota > Rhodocytophaga)
Projected from a reference pathway through KEGG orthologs, so not all of it need apply to this organism.
Class: Cellular Processes > Cellular community - prokaryotes

Quorum sensing (QS) is a regulatory system that allows bacteria to share information about cell density and adjust gene expression accordingly. All QS bacteria produce and release chemical signal molecules called autoinducers (AIs) that increase in concentration as a function of cell density. The most commonly studied AIs belong to one of the following three categories: acylated homoserine lactones, also referred to as AI-1, used by Gram-negative bacteria; peptide signals, used by Gram-positive bacteria; and AI-2, used by both Gram-negative and Gram-positive bacteria. QS can be divided into at least 4 steps: production of AIs by the bacterial cell; release of AIs, either actively or passively, into the surrounding environment; recognition of AIs by specific receptors; and leading to changes in gene regulation once they exceed a threshold concentration. The processes controlled by QS include virulence, competence, conjugation, antibiotic production, motility, sporulation, and biofilm formation.

Genes
* GXP67_19465: anthranilate synthase component I family protein [K01657; EC 4.1.3.27]
* GXP67_19455: aminodeoxychorismate/anthranilate synthase component II [K01658; EC 4.1.3.27]
* GXP67_36315: response regulator [K07667]
* GXP67_12455: N-acyl homoserine lactonase family protein [K13075; EC 3.1.1.81]
* GXP67_03370: choice-of-anchor D domain-containing protein [K20276]
* GXP67_15715: T9SS type B sorting domain-containing protein [K20276]
* GXP67_35375: T9SS type A sorting domain-containing protein [K20276]
* GXP67_06065: long-chain fatty acid--CoA ligase [K01897; EC 6.2.1.3]
* GXP67_13095: cyclic nucleotide-binding domain-containing protein [K10914]
* GXP67_27625: Crp/Fnr family transcriptional regulator [K10914]
* GXP67_34125: Crp/Fnr family transcriptional regulator [K10914]
* GXP67_36510: Crp/Fnr family transcriptional regulator [K10914]
* GXP67_08350: beta-mannosidase [K01218; EC 3.2.1.78]
* GXP67_25325: GTP cyclohydrolase [K01497; EC 3.5.4.25]
* ribD (GXP67_29325): bifunctional diaminohydroxyphosphoribosylaminopyrimidine deaminase/5-amino-6-(5-phosphoribosylamino)uracil reductase RibD [K11752; EC 3.5.4.26, 1.1.1.193]
* GXP67_04635: DMT family transporter [K09936]
* GXP67_33775: efflux RND transporter periplasmic adaptor subunit [K18306]
* GXP67_31790: efflux transporter outer membrane subunit [K18139]
* GXP67_32555: efflux transporter outer membrane subunit [K18139]
* GXP67_00530: peptidase domain-containing ABC transporter [K20344]
* GXP67_31680: peptidase domain-containing ABC transporter [K20344]
* GXP67_00525: HlyD family efflux transporter periplasmic adaptor subunit [K20345]
* GXP67_31685: HlyD family efflux transporter periplasmic adaptor subunit [K20345]
* GXP67_15270: ABC transporter substrate-binding protein [K02035]
* GXP67_11110: ABC transporter substrate-binding protein [K02035]
* GXP67_08680: ABC transporter permease [K02033]
* GXP67_12905: ABC transporter permease [K02033]
* GXP67_11255: ABC transporter permease [K02034]
* GXP67_12900: ABC transporter permease [K02034]
* GXP67_12650: ABC transporter ATP-binding protein [K02031]
* yidC (GXP67_11035): membrane protein insertase YidC [K03217]
* GXP67_23265: protein translocase subunit SecDF [K12257]
* secE (GXP67_21665): preprotein translocase subunit SecE [K03073]
* secG (GXP67_34500): preprotein translocase subunit SecG [K03075]
* secY (GXP67_21830): preprotein translocase subunit SecY [K03076]
* yajC (GXP67_25910): preprotein translocase subunit YajC [K03210]
* secA (GXP67_04660): preprotein translocase subunit SecA [K03070; EC 7.4.2.8]
* GXP67_35065: accessory Sec system translocase SecA2 [K03070; EC 7.4.2.8]
* ftsY (GXP67_04850): signal recognition particle-docking protein FtsY [K03110]
* ffh (GXP67_29460): signal recognition particle protein [K03106; EC 3.6.5.4]
